A KEGG organism pathway
Organism: Chondrus crispus (carragheen) (Eukaryotes > Plants > Red algae > Florideophyceae)
Projected from a reference pathway through KEGG orthologs, so not all of it need apply to this organism.
Only part of this genome's gene assignments is listed here.

Reaction sequence 1:
(1) UDP-glucose => UDP-glucuronate. UDP-glucose + H2O + 2 NAD+ <=> UDP-glucuronate + 2 NADH + 2 H+ (R00286, EC 1.1.1.22). Catalysed by UDPglucose 6-dehydrogenase: CHC_T00008869001.
(2) UDP-glucuronate <=> UDP-D-galacturonate (R01385, EC 5.1.3.6). Catalysed by UDP-glucuronate 4-epimerase: CHC_T00000999001.

Reaction sequence 2 (genes listed for only part of it):
(1) D-Fructose 6-phosphate => D-Mannose 6-phosphate. D-Mannose 6-phosphate <=> D-Fructose 6-phosphate (R00772, EC 5.3.1.8). Catalysed by mannose-6-phosphate isomerase: CHC_T00005574001.
(2) D-Mannose 6-phosphate <=> D-Mannose 1-phosphate (R01818, EC 5.4.2.8). Catalysed by phosphomannomutase: CHC_T00009219001.
(3) D-Mannose 1-phosphate => GDP-mannose. GTP + D-Mannose 1-phosphate <=> Diphosphate + GDP-mannose (R00885, EC 2.7.7.13). Catalysed by mannose-1-phosphate guanylyltransferase: CHC_T00009182001.
(4) GDP-mannose <=> GDP-L-galactose (R00889, EC 5.1.3.18). Catalysed by GDP-D-mannose 3', 5'-epimerase: CHC_T00009453001.
(5) GDP-L-galactose => beta-L-Galactose 1-phosphate. Reaction R07678.
(6) beta-L-Galactose 1-phosphate => L-Galactose. beta-L-Galactose 1-phosphate + H2O <=> L-Galactose + Orthophosphate (R07674, EC 3.1.3.93). Catalysed by inositol-phosphate phosphatase / L-galactose 1-phosphate phosphatase / histidinol-phosphatase: CHC_T00007726001.
(7) L-Galactose => L-Galactono-1,4-lactone. L-Galactose + NAD+ <=> L-Galactono-1,4-lactone + NADH + H+ (R07675, EC 1.1.1.316). Catalysed by L-galactose dehydrogenase: CHC_T00010069001.
(8) L-Galactono-1,4-lactone => Ascorbate. L-Galactono-1,4-lactone + 2 Ferricytochrome c <=> Ascorbate + 2 Ferrocytochrome c + 2 H+ (R00640, EC 1.3.2.3). Catalysed by L-galactono-1,4-lactone dehydrogenase: CHC_T00000692001.

Further reactions:
  D-Glucuronate <=> D-Glucuronate 1-phosphate. ATP + D-Glucuronate <=> ADP + D-Glucuronate 1-phosphate (R01476, EC 2.7.1.43). Catalysed by glucuronokinase: CHC_T00000045001.
  Ascorbate => Dehydroascorbate. Oxygen + 2 Ascorbate <=> 2 Dehydroascorbate + 2 H2O (R00068, EC 1.10.3.3). Catalysed by L-ascorbate oxidase: CHC_T00009050001.
  Monodehydroascorbate => Ascorbate. NAD+ + 2 Ascorbate <=> NADH + 2 Monodehydroascorbate + H+ (R00095, EC 1.6.5.4). Catalysed by monodehydroascorbate reductase (NADH): CHC_T00006866001.
  Ascorbate => Dehydroascorbate. Ascorbate + 2 Ferricytochrome c <=> Dehydroascorbate + 2 Ferrocytochrome c + 2 H+ (R07679, EC 1.3.2.3). Catalysed by L-galactono-1,4-lactone dehydrogenase: CHC_T00000692001.
  Ascorbate => Monodehydroascorbate. 2 Ascorbate + Hydrogen peroxide <=> 2 Monodehydroascorbate + 2 H2O (R09540, EC 1.11.1.11). Catalysed by L-ascorbate peroxidase: CHC_T00008640001, CHC_T00010024001.
  GDP-mannose <=> GDP-L-gulose (R07672, EC 5.1.3.18). Catalysed by GDP-D-mannose 3', 5'-epimerase: CHC_T00009453001.
  GDP-L-gulose <=> GDP-L-galactose (R07673, EC 5.1.3.-). Catalysed by GDP-D-mannose 3', 5'-epimerase: CHC_T00009453001.

The pathway described above: Ascorbate and aldarate metabolism - Chondrus crispus (carragheen)
KEGG pathway ccp00053
Class: Metabolism > Carbohydrate metabolism

Modules complete in this genome:
  UDP-GlcA/GalA biosynthesis, UDP-Glc => UDP-GlcA => UDP-GalA (M00999)
